MapMan bin: Secondary metabolism > terpenoids > methylerythritol phosphate (MEP) pathway > 4-diphosphocytidyl-2-C-methyl-D-erythritol synthase
Species: Oryza sativa Japonica Group
Database: MapMan bin assignment (MapMan store resource 541)
Identifier: 9.1.2.4
Parent bin: Secondary metabolism > terpenoids > methylerythritol phosphate (MEP) pathway

Genes assigned to this bin (1):
- LOC9266653 (2-C-methyl-D-erythritol 4-phosphate cytidylyltransferase, chloroplastic-like)
